Alanine and Aspartate Metabolism in Pelistega indica HM 7
Subsystem of EMBL GEMs Pelistega indica HM 7, a genome-scale metabolic model of Pelistega indica HM 7. It holds 8 reactions and 10 genes.
The model file names no subsystems; reactions are grouped by the subsystem or pathway that their identifiers have in BiGG, VMH, KEGG or MetaCyc, so a group may be only a fragment of its pathway.

reaction | equation | compartment | EC | gene rule | PMID
Alanine racemase | L-Alanine <=> D-Alanine | cytosol | 5.1.1.1 | WP_023949066.1 | -
D-Amino acid dehydrogenase | D-Alanine + Flavin adenine dinucleotide oxidized + H2O => Flavin adenine dinucleotide reduced + Ammonium + Pyruvate | cytosol | 1.4.99.1 | WP_023948699.1 or WP_023950086.1 | -
L-alanine transaminase | 2-Oxoglutarate + L-Alanine <=> L-Glutamate + Pyruvate | cytosol | 2.6.1.2 | WP_023951905.1 or WP_081710658.1 | -
Aspartate transaminase | 2-Oxoglutarate + L-Aspartate <=> L-Glutamate + Oxaloacetate | cytosol | 2.6.1.1 | WP_023950575.1 or WP_023951827.1 or WP_023951905.1 | -
L-asparaginase | L-Asparagine + H2O => L-Aspartate + Ammonium | periplasm | 3.5.1.38 | WP_023952363.1 | -
L-asparaginase | L-Asparagine + H2O => L-Aspartate + Ammonium | cytosol | 3.5.1.38 | WP_023950775.1 or WP_023952363.1 | -
Asparagine synthase (glutamine-hydrolysing) | L-Aspartate + ATP + L-Glutamine + H2O => AMP + L-Asparagine + L-Glutamate + H+ + Diphosphate | cytosol | 6.3.5.4 | WP_023950437.1 | -
Asparagine synthetase | L-Aspartate + ATP + Ammonium => AMP + L-Asparagine + H+ + Diphosphate | cytosol | 6.3.1.1 | WP_023952363.1 | -

Genes: WP_023949066.1, WP_023951905.1, WP_081710658.1, WP_023950775.1, WP_023952363.1, WP_023950437.1, WP_023950575.1, WP_023951827.1, WP_023948699.1, WP_023950086.1